Tetrahydrofolate biosynthesis in Lutibacter oricola

Class: Cofactor biosynthesis. Proteins placed by automatic annotation (unreviewed entries).

Sub-pathway: 2-amino-4-hydroxy-6-hydroxymethyl-7,8-dihydropteridine diphosphate from 7,8-dihydroneopterin triphosphate
Step 3 of 4: dihydroneopterin aldolase (EC 4.1.2.25). Genes: SAMN05444411_101135 (A0A1H2R441)
  7,8-dihydroneopterin = 6-hydroxymethyl-7,8-dihydropterin + glycolaldehyde [RHEA:10540]

Sub-pathway: 7,8-dihydrofolate from 2-amino-4-hydroxy-6-hydroxymethyl-7,8-dihydropteridine diphosphate and 4-aminobenzoate
Step 1 of 2: dihydropteroate synthase (EC 2.5.1.15). Genes: SAMN05444411_101954 (A0A1H2UGL8)
  (7,8-dihydropterin-6-yl)methyl diphosphate + 4-aminobenzoate = 7,8-dihydropteroate + diphosphate [RHEA:19949]

Sub-pathway: 5,6,7,8-tetrahydrofolate from 7,8-dihydrofolate
Step 1 of 1: dihydrofolate reductase (EC 1.5.1.3). Genes: SAMN05444411_101682 (A0A1H2TE25)
  (6S)-5,6,7,8-tetrahydrofolate + NADP(+) = 7,8-dihydrofolate + NADPH + H(+) [RHEA:15009]

Not placed at a step:
Other members. Genes: SAMN05444411_101686 (A0A1H2TER5)
